One subsystem of KBase model GCF_000186985.1, a genome-scale metabolic model of Mycoplasma haemofelis Ohio2: 4 reactions.
The model file names no subsystems; reactions are grouped by the subsystem or pathway that their identifiers have in BiGG, VMH, KEGG or MetaCyc, so a group may be only a fragment of its pathway.

reaction | equation | compartment | EC | gene rule | PMID
nitrous-oxide:NAD+ oxidoreductase | H2O + NAD + Nitrous oxide → NADH + H+ + 2 NO | cytosol | 1.7.1.14 | - | -
nitric oxide, NAD(P)H2:oxygen oxidoreductase | NADH + 2 O2 + 2 NO → NAD + H+ + 2 Nitrate | cytosol | 1.14.12.17 | - | -
Ammonia:ferredoxin oxidoreductase | 8 H+ + Nitrite + 6 Reducedferredoxin → 2 H2O + NH3 + 6 Oxidizedferredoxin | cytosol | 1.7.7.1 | - | -
reduced ferredoxin:dinitrogen oxidoreductase (ATP-hydrolysing) | 16 ADP + 16 Phosphate + 2 NH3 + 6 H+ + 8 Oxidizedferredoxin + H2 → 16 H2O + 16 ATP + N2 + 8 Reducedferredoxin | cytosol | 1.18.6.1 | - | -

Subsystem: Nitrogen metabolism